Naphthalene degradation - Paenibacillus polygoni
KEGG pathway ppog00626
Organism: Paenibacillus polygoni (Prokaryotes > Bacteria > Bacilli > Paenibacillus)
Projected from a reference pathway through KEGG orthologs, so not all of it need apply to this organism.
Class: Metabolism > Xenobiotics biodegradation and metabolism

[Reactions]
* 1-Hydroxymethylnaphthalene => 1-Naphthaldehyde. 1-Hydroxymethylnaphthalene + NAD+ <=> 1-Naphthaldehyde + NADH + H+ (R06917, EC 1.1.1.1). Catalysed by S-(hydroxymethyl)glutathione dehydrogenase / alcohol dehydrogenase: QPK24_15130; acetaldehyde dehydrogenase / alcohol dehydrogenase: adhE (QPK24_16935).
* (2-Naphthyl)methanol => 2-Naphthaldehyde. (2-Naphthyl)methanol + NAD+ <=> 2-Naphthaldehyde + NADH + H+ (R06927, EC 1.1.1.1). Catalysed by S-(hydroxymethyl)glutathione dehydrogenase / alcohol dehydrogenase: QPK24_15130; acetaldehyde dehydrogenase / alcohol dehydrogenase: adhE.
